Glutathione metabolism in Klebsiella oxytoca ICU1 2b
Subsystem of AGORA2 Klebsiella oxytoca ICU1 2b, a genome-scale metabolic model of Klebsiella oxytoca ICU1 2b, version 2.01. It holds 8 reactions and 14 genes.
Reactions are grouped by the subsystem they have in other AGORA2 strains.

reaction | equation | compartment | EC | gene rule | PMID
5GLUP5T1: (5-Glutamyl)-peptide:amino-acid 5-glutamyltransferase | L-3-Cyanoalanine + L-glutamate + proton ⇌ gamma-Glutamyl-beta-cyanoalanine + Water | cytoplasm | 2.3.2.2 | Klebsiella_oxytoca_ICU1_2b__.RAST.CDS.1944 or Klebsiella_oxytoca_ICU1_2b__.RAST.CDS.5091 | -
5GLUP5T2: (5-Glutamyl)-peptide:amino-acid 5-glutamyltransferase | L-3-Cyanoalanine + L-glutamate + 2 proton → gamma-Glutamyl-3-aminopropiononitrile + Carbon dioxide + Water | cytoplasm | 2.3.2.2 | Klebsiella_oxytoca_ICU1_2b__.RAST.CDS.5091 or Klebsiella_oxytoca_ICU1_2b__.RAST.CDS.1944 | -
AMPTASECG: Alanyl Aminopeptidase (Cys-Gly) | L-cysteinylglycine + Water → L-cysteine + Glycine | cytoplasm | 3.4.11.1, 3.4.11.2, 3.4.11.23, 3.4.13.-, 3.4.13.18 | Klebsiella_oxytoca_ICU1_2b__.RAST.CDS.3734 or Klebsiella_oxytoca_ICU1_2b__.RAST.CDS.2149 or Klebsiella_oxytoca_ICU1_2b__.RAST.CDS.2209 or Klebsiella_oxytoca_ICU1_2b__.RAST.CDS.3238 or Klebsiella_oxytoca_ICU1_2b__.RAST.CDS.1836 or Klebsiella_oxytoca_ICU1_2b__.RAST.CDS.867 or Klebsiella_oxytoca_ICU1_2b__.RAST.CDS.1718 or Klebsiella_oxytoca_ICU1_2b__.RAST.CDS.788 or Klebsiella_oxytoca_ICU1_2b__.RAST.CDS.1718 | -
GLUCYS: Gamma-Glutamylcysteine Synthetase | ATP + L-cysteine + L-glutamate → ADP + gamma-L-Glutamyl-L-cysteine + proton + hydrogenphosphate | cytoplasm | 6.3.2.2 | Klebsiella_oxytoca_ICU1_2b__.RAST.CDS.4205 | -
GTHS: Glutathione Synthetase | ATP + gamma-L-Glutamyl-L-cysteine + Glycine → ADP + Reduced glutathione + proton + hydrogenphosphate | cytoplasm | 6.3.2.3 | Klebsiella_oxytoca_ICU1_2b__.RAST.CDS.4642 | -
GTHP: Glutathione Peroxidase | 2 Reduced glutathione + Hydrogen peroxide → Oxidized glutathione + 2 Water | cytoplasm | 1.11.1.9 | Klebsiella_oxytoca_ICU1_2b__.RAST.CDS.2587 | -
GTHRD: glutathione disulfide reductase | 2 Reduced glutathione + Nicotinamide adenine dinucleotide phosphate ⇌ Oxidized glutathione + proton + Nicotinamide adenine dinucleotide phosphate - reduced | cytoplasm | 1.8.1.7 | Klebsiella_oxytoca_ICU1_2b__.RAST.CDS.5177 | -
GGTA: Gamma-glutamyltransferase | L-cysteinylglycine + L-glutamate → Reduced glutathione + Water | cytoplasm | 2.3.2.2 | Klebsiella_oxytoca_ICU1_2b__.RAST.CDS.1944 or Klebsiella_oxytoca_ICU1_2b__.RAST.CDS.5091 | -

Genes: Klebsiella_oxytoca_ICU1_2b__.RAST.CDS.1944, Klebsiella_oxytoca_ICU1_2b__.RAST.CDS.5091, Klebsiella_oxytoca_ICU1_2b__.RAST.CDS.3734, Klebsiella_oxytoca_ICU1_2b__.RAST.CDS.2149, Klebsiella_oxytoca_ICU1_2b__.RAST.CDS.2209, Klebsiella_oxytoca_ICU1_2b__.RAST.CDS.3238, Klebsiella_oxytoca_ICU1_2b__.RAST.CDS.1836, Klebsiella_oxytoca_ICU1_2b__.RAST.CDS.867, Klebsiella_oxytoca_ICU1_2b__.RAST.CDS.1718, Klebsiella_oxytoca_ICU1_2b__.RAST.CDS.788, Klebsiella_oxytoca_ICU1_2b__.RAST.CDS.4205, Klebsiella_oxytoca_ICU1_2b__.RAST.CDS.2587, Klebsiella_oxytoca_ICU1_2b__.RAST.CDS.5177, Klebsiella_oxytoca_ICU1_2b__.RAST.CDS.4642